Organism: Methanimicrococcus sp. Es2, genome GCF_032594435.1 (Euryarchaeota); 8 of 23 orthologous groups of one pathway present.

- AroD, 3-dehydroquinate dehydratase (COG0710; EC 4.2.1.10): MmiEs2_RS06955 (WP_316559147.1, 249 aa)
- AroE, Shikimate 5-dehydrogenase (COG0169; EC 1.1.1.25): MmiEs2_RS06960 (WP_316559148.1, 293 aa)
- AroK, Shikimate kinase (COG0703; EC 2.7.1.71): MmiEs2_RS01670 (WP_316559702.1, 175 aa)
- AroK2, Archaeal shikimate kinase (COG1685; EC 2.7.1.71): MmiEs2_RS03325 (WP_316560014.1, 337 aa)
- AroA, 5-enolpyruvylshikimate-3-phosphate synthase (COG0128; EC 2.5.1.19): MmiEs2_RS07925 (WP_316559327.1, 453 aa)
- AroC, Chorismate synthase (COG0082; EC 4.2.3.5): MmiEs2_RS00590 (WP_316559510.1, 374 aa)
- PheA, Chorismate mutase (COG1605; EC 5.4.99.5): MmiEs2_RS03320 (WP_316560013.1, 96 aa)
- PheA2, Prephenate dehydratase (COG0077; EC 4.2.1.51): MmiEs2_RS05805 (WP_316558935.1, 357 aa)
Not found in this genome: AroGA (COG2876), AroG1 (COG0722), AroG2 (COG3200), AroB (COG0337), AroQ (COG0757), AroH (COG4401), TyrA (COG0287), TrpE (COG0147), PabA (COG0512), TrpD (COG0547), TrpF (COG0135), TrpC (COG0134), TrpA (COG0159), TrpB (COG0133), TrpB2 (COG1350)

Pathway or system: Aromatic amino acid biosynthesis.
